Manes.08G083200 targets
Manihot esculenta, PlantRegMap

Method: promoter scan with the factor's binding motif, no further support

Genes with the motif in their promoter (341):
Manes.01G006700, Manes.01G033300, Manes.01G046200, Manes.01G059500, Manes.01G059800, Manes.01G060600, Manes.01G071600, Manes.01G080000, Manes.01G106600, Manes.01G107200, Manes.01G116100, Manes.01G137000, Manes.01G141100, Manes.01G146100, Manes.01G149100, Manes.01G166100, Manes.01G176500, Manes.01G184400, Manes.01G184500, Manes.01G188400, Manes.01G191400, Manes.01G194100, Manes.01G197200, Manes.01G209900, Manes.01G210400,
Manes.01G214700, Manes.01G231600, Manes.01G253900, Manes.01G256300, Manes.01G265600, Manes.01G271000, Manes.01G274500, Manes.02G006900, Manes.02G007000, Manes.02G010900, Manes.02G019600, Manes.02G047200, Manes.02G054900, Manes.02G083900, Manes.02G095300, Manes.02G103700, Manes.02G116100, Manes.02G116200, Manes.02G120700, Manes.02G122600, Manes.02G124600, Manes.02G134200, Manes.02G135600, Manes.02G142200, Manes.02G144500,
Manes.02G152200, Manes.02G153800, Manes.02G156700, Manes.02G178800, Manes.03G005900, Manes.03G013100, Manes.03G016100, Manes.03G016200, Manes.03G020000, Manes.03G029300, Manes.03G074700, Manes.03G090900, Manes.03G158000, Manes.03G159300, Manes.03G170200, Manes.03G172500, Manes.03G185800, Manes.03G190300, Manes.03G196700, Manes.03G206400, Manes.03G213100, Manes.04G015600, Manes.04G025100, Manes.04G049300, Manes.04G059300,
Manes.04G062000, Manes.04G062900, Manes.04G095800, Manes.04G100600, Manes.04G102200, Manes.04G109900, Manes.04G128500, Manes.04G145500, Manes.05G007100, Manes.05G024200, Manes.05G048100, Manes.05G055900, Manes.05G067100, Manes.05G073500, Manes.05G073700, Manes.05G075600, Manes.05G084100, Manes.05G092900, Manes.05G112600, Manes.05G114300, Manes.05G117700, Manes.05G129400, Manes.05G134500, Manes.05G135300, Manes.05G150300,
Manes.05G155500, Manes.05G163900, Manes.05G177900, Manes.05G182900, Manes.05G193900, Manes.05G197200, Manes.05G203000, Manes.06G009300, Manes.06G022900, Manes.06G031400, Manes.06G046300, Manes.06G046500, Manes.06G054600, Manes.06G080900, Manes.06G093400, Manes.06G093700, Manes.06G108300, Manes.06G108800, Manes.06G110300, Manes.06G117400, Manes.06G123700, Manes.06G132500, Manes.06G136300, Manes.06G147900, Manes.06G157600,
Manes.06G159200, Manes.06G159300, Manes.07G023600, Manes.07G039800, Manes.07G057400, Manes.07G097100, Manes.07G112000, Manes.07G116000, Manes.07G120900, Manes.07G124500, Manes.07G141600, Manes.08G005200, Manes.08G009800, Manes.08G024200, Manes.08G026600, Manes.08G039800, Manes.08G039900, Manes.08G051700, Manes.08G052800, Manes.08G061700, Manes.08G071300, Manes.08G088900, Manes.08G109000, Manes.08G133100, Manes.08G145600,
Manes.08G151200, Manes.09G006600, Manes.09G020800, Manes.09G039700, Manes.09G061100, Manes.09G090800, Manes.09G113900, Manes.09G114700, Manes.09G137700, Manes.09G139100, Manes.09G140700, Manes.09G151000, Manes.09G151600, Manes.09G152100, Manes.09G163200, Manes.09G182400, Manes.10G001300, Manes.10G027900, Manes.10G048100, Manes.10G056900, Manes.10G069300, Manes.10G082100, Manes.10G099300, Manes.10G102900, Manes.10G123500,
Manes.11G009900, Manes.11G016800, Manes.11G019500, Manes.11G058800, Manes.11G060700, Manes.11G081000, Manes.11G085100, Manes.11G088600, Manes.11G096000, Manes.11G109100, Manes.11G133200, Manes.11G141500, Manes.11G148000, Manes.12G004100, Manes.12G028900, Manes.12G036000, Manes.12G055700, Manes.12G062300, Manes.12G076100, Manes.12G081200, Manes.12G118800, Manes.12G121400, Manes.12G127000, Manes.12G127600, Manes.13G003400,
Manes.13G028200, Manes.13G053600, Manes.13G058000, Manes.13G070800, Manes.13G070900, Manes.13G091200, Manes.13G098400, Manes.13G120600, Manes.13G130500, Manes.13G147700, Manes.14G009500, Manes.14G017700, Manes.14G075900, Manes.14G079600, Manes.14G081500, Manes.14G091600, Manes.14G105500, Manes.14G114700, Manes.14G123400, Manes.14G125900, Manes.14G127900, Manes.14G133300, Manes.14G136700, Manes.15G012600, Manes.15G018300,
Manes.15G020800, Manes.15G039700, Manes.15G052500, Manes.15G052700, Manes.15G091000, Manes.15G097900, Manes.15G147400, Manes.15G150400, Manes.15G150600, Manes.15G175100, Manes.15G176300, Manes.15G189200, Manes.16G016900, Manes.16G035600, Manes.16G039000, Manes.16G045300, Manes.16G059600, Manes.16G061000, Manes.16G063500, Manes.16G074200, Manes.16G082000, Manes.16G095700, Manes.16G118200, Manes.16G118300, Manes.16G122200,
Manes.16G132900, Manes.17G036300, Manes.17G045900, Manes.17G047300, Manes.17G048000, Manes.17G061300, Manes.17G074200, Manes.17G085800, Manes.17G090600, Manes.17G110300, Manes.17G113600, Manes.18G007600, Manes.18G013500, Manes.18G025100, Manes.18G028300, Manes.18G053800, Manes.18G063600, Manes.18G065500, Manes.18G067200, Manes.18G071400, Manes.18G072300, Manes.18G102300, Manes.18G102500, Manes.18G115300, Manes.18G115500,
Manes.18G128200, Manes.18G128400, Manes.18G128700, Manes.18G128800, Manes.18G128900, Manes.18G129200, Manes.18G129300, Manes.18G129400, Manes.18G129900, Manes.18G130000, Manes.18G130200, Manes.18G130300, Manes.18G130500, Manes.18G130600, Manes.18G130700, Manes.18G130800, Manes.18G131000, Manes.18G131100, Manes.18G131200, Manes.18G131300, Manes.18G131400, Manes.18G131500, Manes.18G131600, Manes.18G131700, Manes.18G131800,
Manes.18G131900, Manes.18G132100, Manes.18G132400, Manes.18G132500, Manes.18G132800, Manes.18G132900, Manes.18G133000, Manes.18G133100, Manes.18G133500, Manes.18G133600, Manes.18G133800, Manes.18G133900, Manes.18G134100, Manes.18G134200, Manes.18G134900, Manes.18G135300, Manes.18G135500, Manes.18G135800, Manes.18G136000, Manes.18G139100, Manes.S008500, Manes.S029900, Manes.S041100, Manes.S074900, Manes.S081300,
Manes.S081600, Manes.S081700, Manes.S082100, Manes.S082200, Manes.S082400, Manes.S083000, Manes.S083200, Manes.S093200, Manes.S101000, Manes.S102200, Manes.S102600, Manes.S102700, Manes.S107000, Manes.S107100, Manes.S107200, Manes.S107400
